Pathway: Bacterial chemotaxis - Pseudolysobacter antarcticus
KEGG pathway xbc02030
Organism: Pseudolysobacter antarcticus (Prokaryotes > Bacteria > other Gammaproteobacteria > Pseudolysobacter)
The steps and any description are KEGG's general ones. This genome's genes are matched to them by orthology.
Only part of this genome's gene assignments is listed here.
Class: Cellular Processes > Cell motility

Genes:
* ELE36_19070: peptidoglycan -binding protein [K02557]
